# Biotin-Carboxyl Carrier Protein Assembly (SMP0361616)

Organism: Cedecea davisae DSM 4568
Category: Metabolite Pathway / Metabolic
Propagated by homology from SMP0002079

## Reactions among these elements
1. Adenosine triphosphate + Biotin + Biotin-Carboxyl Carrying Protein => Hydrogen Ion + Adenosine monophosphate + Pyrophosphate + Biotinylated [BCCP monomer]; catalysed by biotin-[acetyl-CoA carboxylase] synthetase
2. Biotinylated [BCCP monomer] => a biotinylated [BCCP dimer]

## Proteins
Biotin carboxyl carrier protein of acetyl-CoA carboxylase

## Genes in the diagram
HMPREF0201_00206

## Compounds and other labels in the diagram
a biotinylated [BCCP dimer]; Acetyl-CoA; Adenosine diphosphate; Adenosine monophosphate; Adenosine triphosphate; Biotin; Biotin-Carboxyl Carrying Protein; Biotinylated [BCCP monomer]; carboxylated-biotinylated [BCCP dimer]; Hydrogen carbonate; Hydrogen Ion; Malonyl-CoA; Phosphate; Pyrophosphate; Water

## Description
The assembly of a biotin-carboxyl carrier protein starts with a biotin carboxyl carrier protein monomer interacting with an ATP, and a biotin through a biotin -acetyl-coa-carboxylase ligase resulting in the release of a hydrogen ion, an AMP, a diphosphate and a biotynylated BCCP monomer. The latter compound reacts spontaneously to create a biotinylated BCCP dimer. This compound in turn reacts with a hydrogen carbonate and an ATP driven biotin carboxylase resulting in the release of ADP, a hydrogen Ion , a phosphate and a carboxylated biotinylated BCCP dimer. This complex can be degraded by reacting with water, an acetyl0CoA, and an ATP driven acetyl-CoA carboxyltransferase resulting in the release of a hydrogen ion, a phosphate, an ADP, a malonyl-CoA and a biotynylated BCCP dimer